Molybdopterin biosynthesis in Athalassotoga saccharophila NAS-01

Genome GCF_009936215.1 (Thermotogota); 3 of 12 orthologous groups present.

- MobA, Molybdopterin-guanine dinucleotide biosynthesis protein A (COG0746; EC 2.7.7.77): ATHSA_RS00995 (WP_161847334.1, 184 aa)
  Mo-molybdopterin + GTP + H(+) = Mo-molybdopterin guanine dinucleotide + diphosphate
- MoeA, Molybdopterin Mo-transferase (COG0303; EC 2.10.1.1): ATHSA_RS08100 (WP_161848598.1, 393 aa)
  adenylyl-molybdopterin + molybdate = Mo-molybdopterin + AMP + H(+)
- MoaB, Molybdopterin adenylyltransferase MoaB/MogA (COG0521; EC 2.7.7.75): ATHSA_RS08105 (WP_161848599.1, 164 aa)
  molybdopterin + ATP + H(+) = adenylyl-molybdopterin + diphosphate
Not found in this genome: ModA (COG0725), ModB (COG4149), ModC (COG4148), MoaA (COG2896), MoaC (COG0315), MoaE (COG0314), MoaD (COG1977), MobB (COG1763), ThiF (COG0476)
